Organism: Mus musculus (translated from human by orthology)

Regulation collected from pathway and interaction resources:
- Csnk2a1 (Casein kinase II subunit alpha) acts on [this gene product] [HPRD, PhosphoSite, SIGNOR, iPTMnet; PMID 12361709]
- Tnni3k (Serine/threonine-protein kinase TNNI3K) acts on [this gene product] [HPRD, PhosphoPoint, SPIKE; PMID 12721663]
- Phosphorylation at Ser43 by Csnk2a1 [HPRD, KEA, PhosphoSite, SIGNOR; PMID 12361709]
- Binding partners, no direction known: Arnt [HINT, HPRD; PMID 11259606, 9111057]; Hsp90ab1 [DIP, HINT, IntAct, SPIKE; PMID 21170051, 19375531, 28634279, 36385050, 38135181]; Pde2a [IntAct, Lit-BM-17; PMID 17329248]; Pde2a [IntAct, Lit-BM-17; PMID 17329248]; Tomm20 [HINT, HPRD; PMID 14557246, 23300914]

Target: Aip
Identifier: O08915
Protein name: AH receptor-interacting protein